EMBL GEMs Psychrobacter phenylpyruvicus DSM 7000 NBRC 102152: Fatty Acid Metabolism
Organism: Psychrobacter phenylpyruvicus DSM 7000 NBRC 102152
7 reactions and 6 genes.
The model file names no subsystems; reactions are grouped by the subsystem or pathway that their identifiers have in BiGG, VMH, KEGG or MetaCyc, so a group may be only a fragment of its pathway.

1. Palmitoyl CoA desaturase  n C160CoA   n C161CoA, EC 1.14.19.1
   H+ + NADPH + O2 + Palmitoyl-CoA (n-C16:0CoA) => 2 H2O + Hexadecenoyl-CoA (n-C16:1CoA) + NADP+  (cytosol)
   Genes: WP_081794408.1

2. Stearoyl CoA desaturase  n C180CoA   n C181CoA, EC 1.14.19.1
   H+ + NADPH + O2 + Stearoyl-CoA (n-C18:0CoA) => 2 H2O + NADP+ + Octadecenoyl-CoA (n-C18:1CoA)  (cytosol)
   Genes: WP_081794408.1

3. Fatty acid oxidation (tetradecanoate)
   ATP + 7 CoA + 6 FAD + 6 H2O + 6 NAD+ + Tetradecanoate (n-C14:0) => 7 Acetyl-CoA + AMP + 6 FADH2 + 6 H+ + 6 NADH + Diphosphate  (cytosol)
   Genes: WP_028857876.1 and WP_028858633.1 and WP_028858634.1 and WP_028859652.1

4. Fatty acid oxidation (n-C16:0)
   ATP + 8 CoA + 7 FAD + 7 H2O + Hexadecanoate (n-C16:0) + 7 NAD+ => 8 Acetyl-CoA + AMP + 7 FADH2 + 7 H+ + 7 NADH + Diphosphate  (cytosol)
   Genes: WP_028857876.1 and WP_028858633.1 and WP_028858634.1 and WP_028859652.1

5. Fatty acid oxidation (octadecanoate)
   ATP + 9 CoA + 8 FAD + 8 H2O + 8 NAD+ + Octadecanoate (n-C18:0) => 9 Acetyl-CoA + AMP + 8 FADH2 + 8 H+ + 8 NADH + Diphosphate  (cytosol)
   Genes: WP_028857876.1 and WP_028858633.1 and WP_028858634.1 and WP_028859652.1

6. Malonyl-CoA Decarboxylase cytoplasmic, EC 4.1.1.9
   H+ + Malonyl-CoA => Acetyl-CoA + CO2  (cytosol)
   Genes: WP_028858814.1

7. PLCD
   H2O + Phosphatidyl 1D myo inositol => 1,2-Diacyl-sn-glycerol (dihexadecanoyl, n-C16:0) + H+ + 1D-myo-Inositol 1-phosphate  (cytosol)

Genes: WP_081794408.1, WP_028857876.1, WP_028858633.1, WP_028858634.1, WP_028859652.1, WP_028858814.1